One subsystem of EMBL GEMs Listeria monocytogenes EGD e, a genome-scale metabolic model of Listeria monocytogenes EGD e: 30 reactions and 21 genes.
The model file names no subsystems; reactions are grouped by the subsystem or pathway that their identifiers have in BiGG, VMH, KEGG or MetaCyc, so a group may be only a fragment of its pathway.

reaction | equation | compartment | EC | gene rule | PMID
Acetaldehyde reversible transport | Acetaldehyde [extracellular space] <=> Acetaldehyde [cytosol] | several | - | none (spontaneous) | -
L alanine reversible transport via proton symport | L-Alanine [extracellular space] + H+ [extracellular space] <=> L-Alanine [cytosol] + H+ [cytosol] | several | - | NP_464314.1 | -
D arabinose reversible transport | D Arabinose [extracellular space] <=> D Arabinose [cytosol] | several | - | - | -
L arganine reversible transport via proton symport | L-Arginine [extracellular space] + H+ [extracellular space] => L-Arginine [cytosol] + H+ [cytosol] | several | - | NP_464172.1 or (NP_464172.1 and NP_465992.1) | -
ARGtiDF | L-Arginine [extracellular space] <=> L-Arginine [cytosol] | several | - | NP_464172.1 | -
Lysine/Cadaverine antiporter | 1,5-Diaminopentane [cytosol] + H+ [extracellular space] + L-Lysine [extracellular space] => H+ [cytosol] + L-Lysine [cytosol] + 1,5-Diaminopentane [extracellular space] | several | - | - | -
LYStiDF | L-Lysine [extracellular space] <=> L-Lysine [cytosol] | several | - | NP_464172.1 | -
Choline transport via proton symport | Choline [extracellular space] + H+ [extracellular space] <=> Choline [cytosol] + H+ [cytosol] | several | - | - | -
CO2 transporter via diffusion | CO2 [extracellular space] <=> CO2 [cytosol] | several | - | none (spontaneous) | -
D lactate transport via proton symport | H+ [extracellular space] + D-Lactate [extracellular space] <=> H+ [cytosol] + D-Lactate [cytosol] | several | - | - | -
Glyceraldehyde facilitated diffusion | D-Glyceraldehyde [extracellular space] <=> D-Glyceraldehyde [cytosol] | several | - | NP_465064.1 | -
Glycolate transport via proton symport, reversible | Glycolate [extracellular space] + H+ [extracellular space] <=> Glycolate [cytosol] + H+ [cytosol] | several | - | - | -
Glycerol transport via channel | Glycerol [cytosol] <=> Glycerol [extracellular space] | several | - | NP_465064.1 | -
Glycine reversible transport via proton symport | Glycine [extracellular space] + H+ [extracellular space] <=> Glycine [cytosol] + H+ [cytosol] | several | - | NP_464314.1 | -
Guanine reversible transport via proton symport | Guanine [extracellular space] + H+ [extracellular space] => Guanine [cytosol] + H+ [cytosol] | several | - | NP_464101.1 or NP_465778.1 | -
H2O transport via diffusion | H2O [extracellular space] <=> H2O [cytosol] | several | - | none (spontaneous) | -
H2St | Hydrogen sulfide [extracellular space] <=> Hydrogen sulfide [cytosol] | several | - | none (spontaneous) | -
Hypoxanthine reversible transport via proton symport | H+ [extracellular space] + Hypoxanthine [extracellular space] => H+ [cytosol] + Hypoxanthine [cytosol] | several | - | NP_464101.1 or NP_465778.1 | -
Potassium reversible transport  via proton symport | H+ [extracellular space] + Potassium [extracellular space] => H+ [cytosol] + Potassium [cytosol] | several | - | NP_464548.1 or (NP_464518.1 and NP_464548.1) | -
L lysine reversible transport via proton symport | H+ [extracellular space] + L-Lysine [extracellular space] => H+ [cytosol] + L-Lysine [cytosol] | several | - | NP_464325.1 | -
Mannose-6-phosphate transport via phosphate antiport | 2 Phosphate [cytosol] + D-Mannose 6-phosphate [extracellular space] => D-Mannose 6-phosphate [cytosol] + 2 Phosphate [extracellular space] | several | - | NP_464364.1 | -
Sodium proton antiporter  HNA is 11 | Sodium [cytosol] + H+ [extracellular space] => H+ [cytosol] + Sodium [extracellular space] | several | - | NP_464330.1 or NP_465901.1 or NP_465902.1 or NP_465903.1 or NP_465904.1 or NP_465905.1 or NP_465906.1 or NP_465907.1 | -
Ammonia reversible transport | Ammonium [extracellular space] <=> Ammonium [cytosol] | several | - | NP_465041.1 (can also be spontaneous) | -
O2 transport  diffusion | O2 [extracellular space] <=> O2 [cytosol] | several | - | none (spontaneous) | -
Ornithine transport via diffusion | Ornithine [extracellular space] <=> Ornithine [cytosol] | several | - | NP_464172.1 | -
Phosphate reversible transport via symport | H+ [extracellular space] + Phosphate [extracellular space] <=> H+ [cytosol] + Phosphate [cytosol] | several | - | NP_465773.1 | -
Spermidine transport out via proton antiport | Spermidine [cytosol] + H+ [extracellular space] => H+ [cytosol] + Spermidine [extracellular space] | several | - | NP_464365.1 | -
Succinate transport via proton symport | H+ [extracellular space] + Succinate [extracellular space] <=> H+ [cytosol] + Succinate [cytosol] | several | - | - | -
Thiamine transport in via proton symport | H+ [extracellular space] + Thiamin [extracellular space] => H+ [cytosol] + Thiamin [cytosol] | several | - | - | -
Urea transport via facilitate diffusion | Urea [extracellular space] <=> Urea [cytosol] | several | - | NP_465064.1 | -

Genes: NP_464314.1, NP_464172.1, NP_465992.1, NP_465064.1, NP_464101.1, NP_465778.1, NP_464548.1, NP_464518.1, NP_464325.1, NP_464364.1, NP_464330.1, NP_465901.1, NP_465902.1, NP_465903.1, NP_465904.1, NP_465905.1, NP_465906.1, NP_465907.1, NP_465041.1, NP_465773.1, NP_464365.1

Subsystem: Transport, extracellular